(R)-pantothenate biosynthesis in Ignavibacterium album JCM 16511

Class: Cofactor biosynthesis. Proteins placed by automatic annotation (unreviewed entries).

Sub-pathway: (R)-pantoate from 3-methyl-2-oxobutanoate
Step 1 of 2: 3-methyl-2-oxobutanoate hydroxymethyltransferase (EC 2.1.2.11). Genes: panB (IALB_0063, I0AFM0)
  (6R)-5,10-methylene-5,6,7,8-tetrahydrofolate + 3-methyl-2-oxobutanoate + H2O = 2-dehydropantoate + (6S)-5,6,7,8-tetrahydrofolate [RHEA:11824]

Sub-pathway: beta-alanine from L-aspartate
Step 1 of 1: aspartate 1-decarboxylase (EC 4.1.1.11). Genes: panD (IALB_0059, I0AFL6)
  L-aspartate + H(+) = beta-alanine + CO2 [RHEA:19497]

Sub-pathway: (R)-pantothenate from (R)-pantoate and beta-alanine
Step 1 of 1: pantoate--beta-alanine ligase (AMP-forming) (EC 6.3.2.1). Genes: panC (IALB_0062, I0AFL9)
  (R)-pantoate + beta-alanine + ATP = (R)-pantothenate + AMP + diphosphate + H(+) [RHEA:10912]
